Glycolysis in Halococcus morrhuae DSM 1307

Class: Carbohydrate degradation. Proteins placed by automatic annotation (unreviewed entries).

Sub-pathway: D-glyceraldehyde 3-phosphate and glycerone phosphate from D-glucose
Step 2 of 4: glucose-6-phosphate isomerase (EC 5.3.1.9). Genes: pgi (C448_03396, M0MSE5)
  alpha-D-glucose 6-phosphate = beta-D-fructose 6-phosphate [RHEA:11816]

Sub-pathway: D-glyceraldehyde 3-phosphate from glycerone phosphate
Step 1 of 1: triose-phosphate isomerase (EC 5.3.1.1). Genes: tpiA (C448_07027, M0MLG9)
  D-glyceraldehyde 3-phosphate = dihydroxyacetone phosphate [RHEA:18585]

Sub-pathway: pyruvate from D-glyceraldehyde 3-phosphate
Step 1 of 5: glyceraldehyde-3-phosphate dehydrogenase (phosphorylating) (EC 1.2.1.12); glyceraldehyde-3-phosphate dehydrogenase (NAD(P)(+)) (phosphorylating) (EC 1.2.1.59). Genes: gap (C448_02361, M0MVV2)
  D-glyceraldehyde 3-phosphate + phosphate + NAD(+) = (2R)-3-phospho-glyceroyl phosphate + NADH + H(+) [RHEA:10300]
  D-glyceraldehyde 3-phosphate + phosphate + NADP(+) = (2R)-3-phospho-glyceroyl phosphate + NADPH + H(+) [RHEA:10296]
Step 3 of 5: phosphoglycerate mutase (2,3-diphosphoglycerate-dependent) (EC 5.4.2.11); phosphoglycerate mutase (2,3-diphosphoglycerate-independent) (EC 5.4.2.12). Genes: gpmI (C448_13726, M0M3M5)
  (2R)-2-phosphoglycerate = (2R)-3-phosphoglycerate [RHEA:15901]
Step 4 of 5: phosphopyruvate hydratase (EC 4.2.1.11). Genes: eno (C448_13051, M0M381)
  (2R)-2-phosphoglycerate = phosphoenolpyruvate + H2O [RHEA:10164]
Step 5 of 5: pyruvate kinase (EC 2.7.1.40). Genes: C448_12786 (M0M4X2)
  pyruvate + ATP = phosphoenolpyruvate + ADP + H(+) [RHEA:18157]
